A KEGG organism pathway
Organism: Gilliamella apis (Prokaryotes > Bacteria > other Gammaproteobacteria > Gilliamella)
Derived from the reference map by orthology, which does not show that the pathway is active here.

## Reaction sequence 1
(1) Ascorbate => L-Ascorbate 6-phosphate. Protein N(pi)-phospho-L-histidine + Ascorbate <=> Protein histidine + L-Ascorbate 6-phosphate (R07671, EC 2.7.1.194). Catalysed by ascorbate PTS system EIIA or EIIAB component: RAM11_03140, RAM11_05120, RAM11_07955; ascorbate PTS system EIIB component: RAM11_03135, RAM11_05115, RAM11_06785, RAM11_07950; ascorbate PTS system EIIC component: RAM11_03130, RAM11_06790, RAM11_07945.
(2) L-Ascorbate 6-phosphate => 3-Dehydro-L-gulonate 6-phosphate. L-Ascorbate 6-phosphate + H2O <=> 3-Dehydro-L-gulonate 6-phosphate (R07677, EC 3.1.1.-). Catalysed by L-ascorbate 6-phosphate lactonase: ulaG (RAM11_05105).
(3) 3-Dehydro-L-gulonate 6-phosphate => L-Xylulose 5-phosphate. 3-Dehydro-L-gulonate 6-phosphate + H+ <=> L-Xylulose 5-phosphate + CO2 (R07125, EC 4.1.1.85). Catalysed by 3-dehydro-L-gulonate-6-phosphate decarboxylase: RAM11_05130.
(4) L-Xylulose 5-phosphate => L-Ribulose 5-phosphate. L-Ribulose 5-phosphate <=> L-Xylulose 5-phosphate (R03244, EC 5.1.3.22). Catalysed by L-ribulose-5-phosphate 3-epimerase: RAM11_05135.
(5) L-Ribulose 5-phosphate <=> D-Xylulose 5-phosphate (R05850, EC 5.1.3.4). Catalysed by L-ribulose-5-phosphate 4-epimerase: RAM11_05125.

Name of this pathway: Ascorbate and aldarate metabolism - Gilliamella apis
KEGG pathway gaq00053
Class: Metabolism > Carbohydrate metabolism

## Modules complete in this genome
  Ascorbate degradation, ascorbate => D-xylulose-5P (M00550)
